A KEGG organism pathway
Organism: Nannospalax galili (Upper Galilee mountains blind mole rat) (Eukaryotes > Animals > Mammals > Rodents)
Genes are placed on KEGG's reference pathway by orthology. The organism may not use every step.

[Interactions and regulation (reference wiring, genes placed by orthology)]
* Key: -> activation, -| inhibition, => induced expression, =| repressed expression, --- binding, -+- dissociation, ..> indirect effect, -/- lost interaction, ... state change.
* Lama2/Lama1/103740954 [LAMA1_2] --- Dag1
* Dag1 --- Dag1
* Itgb1 group (Itgb1, Itgb3, Itgb4, Itgb5, Itgb6, Itgb7, Itgb8) --- Actg1/Actb
* Sspn --- the complex of Sgcd + Sgcg/Sgcz + Sgcb + Sgca/Sgce
* Dtna --- the complex of Snta1/Sntb2/Sntb1 + Nos1
* Cav3 --- Nos1
* Tnnc1 --- Tnni3; Tnnt2
* Tnnt2 --- Tnni3; Tpm1 group (Tpm1, Tpm2, Tpm3, Tpm4)
* Tnni3 --- Actc1
* Actc1 --- Tpm1 group; Myh6/Myh7
* Myh6/Myh7 --- Myl3; Myl2
* Mybpc3 --- Myh6/Myh7

[Genes]
* 103744762: angiotensin-converting enzyme [K01283; EC 3.4.15.1]
* 103744772: angiotensin-converting enzyme-like [K01283; EC 3.4.15.1]
* Tnf (103724452): tumor necrosis factor [K03156]
* Cacna1c (103739378): calcium voltage-gated channel subunit alpha1 C [K04850]
* Cacna1d (103749025): calcium voltage-gated channel subunit alpha1 D [K04851]
* Cacna1f (103741673): calcium voltage-gated channel subunit alpha1 F [K04853]
* Cacna1s (103731814): calcium voltage-gated channel subunit alpha1 S [K04857]
* Cacna2d1 (103730725): calcium voltage-gated channel auxiliary subunit alpha2delta 1 [K04858]
* Cacna2d2 (103750148): calcium voltage-gated channel auxiliary subunit alpha2delta 2 [K04859]
* Cacna2d3 (103749031): calcium voltage-gated channel auxiliary subunit alpha2delta 3 [K04860]
* Cacna2d4 (103739384): calcium voltage-gated channel auxiliary subunit alpha2delta 4 [K04861]
* Cacnb1 (103743810): calcium voltage-gated channel auxiliary subunit beta 1 [K04862]
* Cacnb2 (103726514): calcium voltage-gated channel auxiliary subunit beta 2 [K04863]
* Cacnb3 (103750559): calcium voltage-gated channel auxiliary subunit beta 3 [K04864]
* Cacnb4 (103738122): calcium voltage-gated channel auxiliary subunit beta 4 [K04865]
* Cacng1 (103742198): calcium voltage-gated channel auxiliary subunit gamma 1 [K04866]
* Cacng2 (103748628): calcium voltage-gated channel auxiliary subunit gamma 2 [K04867]
* Cacng3 (103746927): calcium voltage-gated channel auxiliary subunit gamma 3 [K04868]
* Cacng4 (103742200): calcium voltage-gated channel auxiliary subunit gamma 4 [K04869]
* Cacng5 (103742201): calcium voltage-gated channel auxiliary subunit gamma 5 [K04870]
* Cacng6 (103729669): calcium voltage-gated channel auxiliary subunit gamma 6 [K04871]
* Cacng7 (103729667): calcium voltage-gated channel auxiliary subunit gamma 7 [K04872]
* Cacng8 (103729702): calcium voltage-gated channel auxiliary subunit gamma 8 [K04873]
* 103743548: ryanodine receptor 2-like [K04962]
* Il6 (103740849): interleukin 6 [K05405]
* Igf1 (103733723): insulin like growth factor 1 [K05459]
* Lama2 (103729744): laminin subunit alpha 2 [K05637]
* Lama1 (103735414): laminin subunit alpha 1 [K05637]
* 103740954: laminin, alpha 1/2 [K05637]
* Actg1 (103730387): actin gamma 1 [K05692]
* Actb (103748659): actin beta [K05692]
* Itgb1 (103745645): integrin subunit beta 1 [K05719]
* Slc8a2 (103724972): solute carrier family 8 member A2 [K05849]
* Slc8a1 (103736381): solute carrier family 8 member A1 [K05849]
* Slc8a3 (103744201): solute carrier family 8 member A3 [K05849]
* Atp2a1 (103726408): ATPase sarcoplasmic/endoplasmic reticulum Ca2+ transporting 1 [K05853; EC 7.2.2.10]
* Atp2a2 (103739078): ATPase sarcoplasmic/endoplasmic reticulum Ca2+ transporting 2 [K05853; EC 7.2.2.10]
* Atp2a3 (103751990): ATPase sarcoplasmic/endoplasmic reticulum Ca2+ transporting 3 [K05853; EC 7.2.2.10]
* Tnnc1 (103749000): troponin C1, slow skeletal and cardiac type [K05865]
* Dag1 (103750183): dystroglycan 1 [K06265]
* Itga2b (103738294): integrin subunit alpha 2b [K06476]
* Itga1 (103734043): integrin subunit alpha 1 [K06480]
* Itga2 (103734059): integrin subunit alpha 2 [K06481]
* Itga3 (103738376): integrin subunit alpha 3 [K06482]
* Itga4 (103729874): integrin subunit alpha 4 [K06483]
* Itga5 (103738966): integrin subunit alpha 5 [K06484]
* Itga6 (103751741): integrin subunit alpha 6 [K06485]
* Itgav (103728788): integrin subunit alpha V [K06487]
* Itgb3 (103724762): integrin subunit beta 3 [K06493]
* Itgb4 (103732717): integrin subunit beta 4 [K06525]
* Itga7 (103738830): integrin subunit alpha 7 [K06583]
* Itga8 (103734817): integrin subunit alpha 8 [K06584]
* Itga9 (103752249): integrin subunit alpha 9 [K06585]
* Itga10 (103729511): integrin subunit alpha 10 [K06586]
* Itga11 (103736909): integrin subunit alpha 11 [K06587]
* Itgb5 (103741999): integrin subunit beta 5 [K06588]
* Itgb6 (103744081): integrin subunit beta 6 [K06589]
* Itgb7 (103738472): integrin subunit beta 7 [K06590]
* Itgb8 (103733702): integrin subunit beta 8 [K06591]
* Prkaa2 (103734094): protein kinase AMP-activated catalytic subunit alpha 2 [K07198; EC 2.7.11.31]
* Prkaa1 (103741338): protein kinase AMP-activated catalytic subunit alpha 1 [K07198; EC 2.7.11.31]
* Prkab1 (103726789): protein kinase AMP-activated non-catalytic subunit beta 1 [K07199]
* Prkab2 (103731998): protein kinase AMP-activated non-catalytic subunit beta 2 [K07199]
* Prkag3 (103727728): protein kinase AMP-activated non-catalytic subunit gamma 3 [K07200]
* Prkag2 (103745323): protein kinase AMP-activated non-catalytic subunit gamma 2 [K07200]
* Prkag1 (103750569): protein kinase AMP-activated non-catalytic subunit gamma 1 [K07200]
* Des (103727757): desmin [K07610]
* Tpm3 (103751563): tropomyosin 3 [K09290]
* Agt (103744123): angiotensinogen [K09821]
* Myl2 (103745580): myosin light chain 2 [K10351]
* Tpm1 (103750083): tropomyosin 1 (alpha) [K10373]
* Tpm2 (103741541): tropomyosin 2 (beta) [K10374]
* Tpm4 (103726930): tropomyosin 4 [K10375]
* Tnni3 (103744862): troponin I3, cardiac type [K12044]
* Tnnt2 (103731818): troponin T2, cardiac type [K12045]
* Actc1 (103740516): actin, alpha, cardiac muscle 1 [K12314]
* Sgcd (103744221): sarcoglycan delta [K12563]
* Sgcg (103727186): sarcoglycan gamma [K12564]
* Sgca (103738381): sarcoglycan alpha [K12565]
* Sgcb (103732281): sarcoglycan beta [K12566]
* Ttn (103751793): titin [K12567; EC 2.7.11.1]
* Mybpc3 (103742511): myosin binding protein C, cardiac [K12568]
* Emd (103731217): emerin [K12569]
* Lmna (103750617): lamin A/C [K12641]
* Myl3 (103732019): myosin light chain 3 [K12749]
* Cav3 (103751406): caveolin 3 [K12959]
* Nos1 (103745523): nitric oxide synthase 1 [K13240; EC 1.14.13.39]
* Tgfb1 (103751514): transforming growth factor beta 1 [K13375]
* Tgfb2 (103728817): transforming growth factor beta 2 [K13376]
* Tgfb3 (103739777): transforming growth factor beta 3 [K13377]
* Edn1 (103732886): endothelin 1 [K16366]
* Myh6 (103739453): myosin-6 [K17751]
* Myh7 (103739454): myosin-7 [K17751]
* Sspn (103746717): sarcospan [K22194]
* Snta1 (103743783): syntrophin alpha 1 [K24063]
* Sntb2 (103734780): syntrophin beta 2 [K24064]
* Sntb1 (103738151): syntrophin beta 1 [K24064]
* Dtna (103750594): dystrobrevin alpha [K26998]
* Sgce (103725224): sarcoglycan epsilon [K27061]
* Sgcz (103744327): sarcoglycan zeta [K27062]

Name of this pathway: Hypertrophic cardiomyopathy - Nannospalax galili (Upper Galilee mountains blind mole rat)
KEGG pathway ngi05410
Class: Human Diseases > Cardiovascular disease

Hypertrophic cardiomyopathy (HCM) is a primary myocardial disorder with an autosomal dominant pattern of inheritance that is characterized by hypertrophy of the left ventricles with histological features of myocyte hypertrophy, myfibrillar disarray, and interstitial fibrosis. HCM is one of the most common inherited cardiac disorders, with a prevalence in young adults of 1 in 500. Hundreds of mutations in the genes that encode protein constituents of the sarcomere have been identified in HCM. These mutations increase the Ca2+ sensitivity of cardiac myofilaments. Increased myofilament Ca2+ sensitivity is expected to increase the ATP utilization by actomyosin at submaximal Ca2+ concentrations, which might cause an imbalance in energy supply and demand in the heart under severe stress. The inefficient use of ATP suggests that an inability to maintain normal ATP levels could be the central abnormality. This theory might be supported by the discovery of the role of a mutant PRKAG2 gene in HCM, which in active form acts as a central sensing mechanism protecting cells from depletion of ATP supplies. The increase in the myfilament Ca2+ sensitivity well account for the diastolic dysfunction of model animals as well as human patients of HCM. It has been widely proposed that left ventricular hypertrophy is not a primary manifestation but develops as compensatory response to sarcomere dysfunction.
